Predicted complex EEFSEC-RPS27
Organism: Homo sapiens
Complex Portal accession: CPX-24160

Components:
- RPS27 (Small ribosomal subunit protein eS27, UniProt P42677)
- EEFSEC (Selenocysteine-specific elongation factor, UniProt P57772)

hu.MAP: huMAP3_08373.1
Evidence: machine learning method evidence used in automatic assertion (ECO:0008004)